Organism: Oryza sativa Indica Group

Inferred computationally, by protein orthology, from the curated rice pathway; names of forms and residue numbers follow that pathway's proteins.

Steps, following the curated links (steps without a link are placed after those that make their inputs):

Step 1: 4-coumaroyl-CoA+shikimate+coumaroyl-CoA->4-coumaroylshikimate+coenzyme A
4-coumaroyl-CoA + SKM + coumaroyl-CoA -> 4-coumaroylshikimate + CoA-SH
Takes place in: cytosol
Catalysed by: BGIOSGA008609, acyltransferase activity, transferring groups other than amino-acyl groups (EC 2.3.1)
Where:
  SKM = shikimic acid
  4-coumaroylshikimate = 4-coumaroylshikimic acid
  CoA-SH = coenzyme A(4-)
Followed by: step 2

Step 2: 4-coumaroylshikimate+NADPH+O2->caffeoylshikimate+NADP++H2O
4-coumaroylshikimate + NADPH + H+ + O2 -> caffeoylshikimate + NADP+ + H2O
Takes place in: cytosol
Catalysed by: BGIOSGA020098, monooxygenase activity
Followed by: step 3

Step 3: caffeoylshikimate+coenzyme A->caffeoyl-CoA+shikimate
caffeoylshikimate + CoA-SH -> caffeoyl-CoA + SKM
Takes place in: cytosol
Catalysed by: BGIOSGA008609, acyltransferase activity, transferring groups other than amino-acyl groups (EC 2.3.1)

Step 4: 4-coumaroyl-CoA+quinate+coumaroyl-CoA->4-coumaroylquinate+coenzyme A
4-coumaroyl-CoA + quinate + coumaroyl-CoA -> 4-coumaroylquinate + CoA-SH
Takes place in: cytosol
Catalysed by: BGIOSGA008609, acyltransferase activity, transferring groups other than amino-acyl groups (EC 2.3.1)
Where:
  quinate = (-)-quinic acid
Followed by: step 5

Step 5: 4-coumaroylquinate+NADPH+O2->caffeoylquinate+NADP++H2O
4-coumaroylquinate + NADPH + H+ + O2 -> caffeoylquinate + NADP+ + H2O
Takes place in: cytosol
Catalysed by: BGIOSGA020098, monooxygenase activity
Followed by: step 6

Step 6: caffeoylquinate+coenzyme A->caffeoyl-CoA+quinate
caffeoylquinate + CoA-SH -> caffeoyl-CoA + quinate
Takes place in: cytosol
Catalysed by: BGIOSGA008609, acyltransferase activity, transferring groups other than amino-acyl groups (EC 2.3.1)

Step 7: feruloyl-CoA+NADPH->coniferyl aldehyde+NADP++coenzyme A
feruloyl-CoA + NADPH -> coniferyl aldehyde + NADP+ + CoA-SH
Takes place in: cytosol
Catalysed by: cinnamoyl-CoA reductase, cinnamoyl-CoA reductase (NADP+) activity (EC 1.2.1.44)
Where:
  feruloyl-CoA = trans-feruloyl-CoA
  cinnamoyl-CoA reductase = any of BGIOSGA026917, BGIOSGA029755
Followed by: step 8

Step 8: coniferyl aldehyde+NADPH+O2->5-hydroxy-coniferaldehyde+NADP++H2O
NADPH + O2 + H+ + coniferyl aldehyde -> 5-hydroxy-coniferaldehyde + NADP+ + H2O
Takes place in: cytosol
Catalysed by: cytochrome P450, monooxygenase activity
Where:
  cytochrome P450 = any of BGIOSGA031565, BGIOSGA011586

Step 9: 4-coumaroyl-CoA+coumaroyl-CoA+NADPH->coumaraldehyde+NADP++coenzyme A
4-coumaroyl-CoA + coumaroyl-CoA + NADPH + H+ -> coumaraldehyde + NADP+ + CoA-SH
Takes place in: cytosol
Catalysed by: cinnamoyl-CoA reductase, cinnamoyl-CoA reductase (NADP+) activity (EC 1.2.1.44)

Genes (6): BGIOSGA008609, BGIOSGA011586, BGIOSGA020098, BGIOSGA026917, BGIOSGA029755, BGIOSGA031565

Pathway: Phenylpropanoid biosynthesis
Plant Reactome R-OSI-1119316; GO: phenylpropanoid biosynthetic process (GO:0009699)

Part of: Secondary metabolism